Streptococcus ratti ATCC 31377

Carbohydrate-active enzymes of this genome, by CAZy family (locus or protein name [GenBank protein]).
Taxonomy ID: 1341
Lineage: cellular organisms; Bacteria; Bacillati; Bacillota; Bacilli; Lactobacillales; Streptococcaceae; Streptococcus
Glycoside Hydrolases (GH) in 27 proteins; GlycosylTransferases (GT) in 26 proteins; Carbohydrate Esterases (CE) in 1 proteins; Carbohydrate-Binding Modules (CBM) in 7 proteins

GH1
  FY406_08885 [QEY07754.1]
  FY406_06515 [QEY07310.1]
  FY406_09030 (AscB) [QEY07779.1]
  FY406_03675 (fragment) [QEY06809.1]
  FY406_10200 (LacG) [QEY07995.1]
GH8
  FY406_09955 [QEY07950.1]
GH13
  FY406_02095 (TreC) [QEY06556.1]
  FY406_06580 [QEY07321.1]
  FY406_01230 [QEY08028.1]
  FY406_01240 (GtfA) [QEY06394.1]
GH23
  FY406_08940 [QEY07765.1]
GH25
  FY406_06875 [QEY07375.1]
  FY406_07445 [QEY07480.1]
GH32
  FY406_04685 [QEY06993.1]
  FY406_04675 [QEY06991.1]
GH33
  FY406_06980 [QEY07394.1]
GH36
  FY406_01260 [QEY06398.1]
GH38
  FY406_03660 (MngB) [QEY06806.1]
GH66
  FY406_02110 [QEY08032.1]
GH68
  FY406_01950 [QEY06528.1]
GH70
  FY406_08815 [QEY07740.1]
  FY406_08205 [QEY07621.1]
GH73
  FY406_03730 [QEY06819.1]
GH77
  FY406_00255 (MalQ) [QEY06208.1]
GHnc
  FY406_02690 [QEY06667.1]
GT1
  FY406_02550 [QEY06640.1]
GT2
  FY406_09960 [QEY07951.1]
  FY406_07790 [QEY07542.1]
  FY406_07805 [QEY07545.1]
  FY406_07825 [QEY07549.1]
  FY406_02235 [QEY06579.1]
  FY406_09590 [QEY07880.1]
GT4
  FY406_07785 [QEY07541.1]
  FY406_06590 [QEY07323.1]
  FY406_06585 [QEY07322.1]
  FY406_07895 (GtfA) [QEY07561.1]
GT5
  FY406_00155 (GlgA) [QEY06189.1]
GT8
  FY406_07900 (GtfB) [QEY07562.1]
  FY406_08720 [QEY07721.1]
GT28
  FY406_00985 [QEY06346.1]
GT35
  FY406_00250 [QEY06207.1]
  FY406_00150 [QEY06188.1]
GT51
  FY406_04285 [QEY06916.1]
  FY406_05585 [QEY07151.1]
  FY406_04105 [QEY08049.1]
GT111
  FY406_09600 [QEY07882.1]
GT113
  FY406_07865 (fragment) [QEY08078.1]
GT119
  FY406_06900 [QEY07380.1]
  FY406_07275 [QEY07447.1]
GT125
  FY406_00745 [QEY06298.1]
GT131
  FY406_09595 [QEY07881.1]
CE9
  FY406_05475 (NagA) [QEY07130.1]
CBM13+CBM13
  FY406_07830 [QEY07550.1]
CBM41+CBM48+GH13
  FY406_00175 (PulA) (fragment) [QEY06193.1]
CBM48+GH13
  FY406_00170 (GlgB) [QEY06192.1]
CBM50
  FY406_01205 [QEY06388.1]
  FY406_02695 [QEY06668.1]
  FY406_03065 [QEY06714.1]